A KEGG organism pathway
Organism: Sinocyclocheilus rhinocerous (Eukaryotes > Animals > Fishes > Cypriniformes)
The steps and any description are KEGG's general ones. This genome's genes are matched to them by orthology.

Reactions
* Phosphatidylcholine => Linoleate. Phosphatidylcholine + H2O <=> 1-Acyl-sn-glycero-3-phosphocholine + Linoleate (R07064, EC 3.1.1.4). Catalysed by secretory phospholipase A2: 107706757, pla2g3 (107712110), pla2g12b (107717826), 107727130, 107736597, pla2g10 (107745603), 107752378, 107753147, 107753148, 107754746, 107758694, pla2g12a (107758864); phospholipase B1, membrane-associated: 107715939, 107721335, 107721878; cytosolic phospholipase A2: 107714036, 107714044, 107714054, 107715676, 107717062, 107717115, 107718137, 107719348, 107719349, 107722605, 107726419, 107732366, 107733547, 107733548, pla2g4c (107739533); calcium-independent phospholipase A2: 107717654, pla2g6 (107720373); HRAS-like suppressor 3: 107730056, 107730656, 107741629, 107756446, 107756493.
* Linoleate => 9(10)-EpOME. Linoleate + Oxygen + NADPH + H+ <=> 9(10)-EpOME + NADP+ + H2O (R07055, EC 1.14.14.1). Catalysed by cytochrome P450 family 2 subfamily J: 107737305; cytochrome P450 family 3 subfamily A: 107720069, 107740699, 107748444, 107748668, cyp3a65 (107758392).
* Linoleate => 12(13)-EpOME. Linoleate + Oxygen + NADPH + H+ <=> 12(13)-EpOME + NADP+ + H2O (R07056, EC 1.14.14.1). Catalysed by cytochrome P450 family 2 subfamily J: 107737305; cytochrome P450 family 3 subfamily A: 107720069, 107740699, 107748444, 107748668, cyp3a65.

Name of this pathway: Linoleic acid metabolism - Sinocyclocheilus rhinocerous
KEGG pathway srx00591
Class: Metabolism > Lipid metabolism
